Organism: Oryza sativa ssp. japonica
Source: MapMan bin assignment (PLAZA 5.0)

I catalytic components (1):
LOC9270457

II catalytic components (1):
LOC4337831

III catalytic components (2):
- LOC4333066 (DNA-directed RNA polymerase III subunit 2)
- LOC4336254 (DNA-directed RNA polymerase III subunit 1)

IV catalytic components (3):
LOC4336722, LOC4337169, LOC4347810

V catalytic components (2):
- LOC107276722 (DNA-directed RNA polymerase V subunit 1)
- LOC4337169 (DNA-directed RNA polymerases IV and V subunit 2)

I-V shared regulatory components (26):
- LOC4342517 (DNA-directed RNA polymerases II, IV and V subunit 11)
- LOC4352511 (DNA-directed RNA polymerases II, IV and V subunit 9B)
- Os11g0218100
- LOC4346392 (DNA-directed RNA polymerases II, IV and V subunit 3)
- LOC4343902 (DNA-directed RNA polymerases II, IV and V subunit 9A)
- LOC4330570 (DNA-directed RNA polymerase II subunit 4)
- Os11g0218200
- LOC136357350 (DNA-directed RNA polymerases II, IV and V subunit 12-like)
- LOC9269422 (DNA-directed RNA polymerases II, IV and V subunit 12)
- LOC4341946 (DNA-directed RNA polymerases II, IV and V subunit 8B)
- LOC4334766 (DNA-directed RNA polymerases II, IV and V subunit 8B)
- LOC4327549 (DNA-directed RNA polymerases II and IV subunit 5A)
- LOC107278405 (DNA-directed RNA polymerase V subunit 7)
- Os11g0676650
- LOC4349985 (DNA-directed RNA polymerases I, II, and III subunit RPABC5)
- LOC9270850 (DNA-directed RNA polymerases II and IV subunit 5A)
- LOC4328083 (DNA-directed RNA polymerase II subunit 4)
- LOC4349748 (DNA-directed RNA polymerase V subunit 5A)
- LOC4351463 (DNA-directed RNA polymerase V subunit 5A)
- LOC4333343 (DNA-directed RNA polymerases II, IV and V subunit 6A)
- LOC4338726 (DNA-directed RNA polymerase II subunit RPB7)
- LOC4351715 (uncharacterized LOC4351715)
- LOC4331295 (DNA-directed RNA polymerases II, IV and V subunit 9B)
- LOC4337866 (DNA-directed RNA polymerase V subunit 7)
- LOC4351671 (DNA-directed RNA polymerases I, II, and III subunit RPABC5)
- LOC4343168 (DNA-directed RNA polymerases II, IV and V subunit 6A)

MapMan bin: RNA biosynthesis > DNA-dependent RNA polymerase (Pol) complexes
Identifier: 15.1
Parent bin: RNA biosynthesis
Child terms with annotated genes: RNA biosynthesis > DNA-dependent RNA polymerase (Pol) complexes > Pol I catalytic components (1); RNA biosynthesis > DNA-dependent RNA polymerase (Pol) complexes > Pol II catalytic components (1); RNA biosynthesis > DNA-dependent RNA polymerase (Pol) complexes > Pol III catalytic components (2); RNA biosynthesis > DNA-dependent RNA polymerase (Pol) complexes > Pol IV catalytic components (3); RNA biosynthesis > DNA-dependent RNA polymerase (Pol) complexes > Pol V catalytic components (2); RNA biosynthesis > DNA-dependent RNA polymerase (Pol) complexes > Pol I-V shared regulatory components (26)
